Citric Acid Cycle in Novosphingobium tardaugens NBRC 16725
Subsystem of EMBL GEMs Novosphingobium tardaugens NBRC 16725, a genome-scale metabolic model of Novosphingobium tardaugens NBRC 16725. It holds 10 reactions and 11 genes.
The model file names no subsystems; reactions are grouped by the subsystem or pathway that their identifiers have in BiGG, VMH, KEGG or MetaCyc, so a group may be only a fragment of its pathway.

1. Oxoglutarate dehydrogenase (dihydrolipoamide S-succinyltransferase), EC 2.3.1.61
   CoA + S Succinyldihydrolipoamide -> Succinyl-CoA + Dihydrolipoamide  (cytosol)
   Genes: WP_021689114.1

2. Succinyl-CoA synthetase (ADP-forming), EC 6.2.1.5
   ATP + CoA + Succinate <-> ADP + Phosphate + Succinyl-CoA  (cytosol)
   Genes: (WP_021688640.1 and WP_021689112.1) or (WP_021689112.1 and WP_021689903.1)

3. Fumarase, EC 4.2.1.2
   Fumarate + H2O <-> L-Malate  (cytosol)
   Genes: WP_021688328.1 or WP_021689819.1

4. Malate dehydrogenase, EC 1.1.1.37
   L-Malate + NAD+ <-> H+ + NADH + Oxaloacetate  (cytosol)
   Genes: WP_021689111.1

5. Citrate synthase, EC 2.3.3.3
   Acetyl-CoA + H2O + Oxaloacetate -> Citrate + CoA + H+  (cytosol)
   Genes: WP_021688847.1

6. Aconitase, EC 4.2.1.3
   Citrate <-> Isocitrate  (cytosol)
   Genes: WP_021690124.1

7. Aconitase (half-reaction B, Isocitrate hydro-lyase), EC 4.2.1.3
   Cis-Aconitate + H2O <-> Isocitrate  (cytosol)
   Genes: WP_021690124.1

8. Isocitrate dehydrogenase (NADP), EC 1.1.1.42
   Isocitrate + NADP+ <-> 2-Oxoglutarate + CO2 + NADPH  (cytosol)
   Genes: WP_021689242.1

9. Aconitase (half-reaction A, Citrate hydro-lyase), EC 4.2.1.3
   Citrate <-> Cis-Aconitate + H2O  (cytosol)
   Genes: WP_021690124.1

10. Citrate lyase, EC 4.1.3.6
   Citrate -> Acetate + Oxaloacetate  (cytosol)
   Genes: WP_040717739.1